Riboflavin metabolism in Amycolatopsis balhimycina FH 1894 DSM 44591
Subsystem of EMBL GEMs Amycolatopsis balhimycina FH 1894 DSM 44591, a genome-scale metabolic model of Amycolatopsis balhimycina FH 1894 DSM 44591. It holds 3 reactions and 5 genes.
The model file names no subsystems; reactions are grouped by the subsystem or pathway that their identifiers have in BiGG, VMH, KEGG or MetaCyc, so a group may be only a fragment of its pathway.

1. ACP1 FMN (ACP1_FMN), EC 3.1.3.2
   FMN + H2O => Phosphate + Riboflavin  (cytosol)
   Genes: WP_020640176.1

2. GTP cyclohydrolase II (GTPCII)
   GTP + 3 H2O => Formate + 2 H+ + Diphosphate + 2 5 Diamino 6 hydroxy 4 5 phosphoribosylamino pyrimidine  (cytosol)
   Genes: WP_020638603.1 or WP_020643815.1 or WP_020645241.1 or WP_020646817.1

3. Diaminohydroxyphosphoribosylaminopyrimidine deaminase (DHPPDA)
   H+ + H2O + 2 5 Diamino 6 hydroxy 4 5 phosphoribosylamino pyrimidine => 5-Amino-6-(5'-phosphoribosylamino)uracil + Ammonium  (cytosol)